Organism: Zea mays Il14H
Source: MaizeGDB_E2P2_Il14H E2P2 pathway table (computationally predicted pathway/genome database)

Reaction steps:
1. 5 H+ [in] + NADH [in] + a ubiquinone <=> 4 H+ [out] + NAD+ [in] + a ubiquinol (EC 7.1.1.2; location: inner membrane (sensu Gram-negative Bacteria))
   no enzyme is linked to this step in the database
2. 2 ubiquinol + dioxygen [in] => 2 ubiquinone + 2 H2O [in] (EC 1.10.3.11)
   enzyme: ubiquinol oxidase (non-electrogenic), encoded by Zm00028ab067720, Zm00028ab067730, Zm00028ab072710, Zm00028ab072720, Zm00028ab072730, Zm00028ab259070
3. a ubiquinone + succinate [in] => a ubiquinol + fumarate [in] (EC 1.3.5.1; location: inner membrane (sensu Gram-negative Bacteria))
   enzyme: succinate dehydrogenase, encoded by Zm00028ab002390, Zm00028ab006850, Zm00028ab045670, Zm00028ab100690, Zm00028ab120370, Zm00028ab178820, Zm00028ab227410, Zm00028ab236840, Zm00028ab256570, Zm00028ab268900, Zm00028ab307140, Zm00028ab313770, Zm00028ab324060, Zm00028ab388760

Genes (20): Zm00028ab067720, Zm00028ab067730, Zm00028ab072710, Zm00028ab072720, Zm00028ab072730, Zm00028ab259070, Zm00028ab002390, Zm00028ab006850, Zm00028ab045670, Zm00028ab100690, Zm00028ab120370, Zm00028ab178820, Zm00028ab227410, Zm00028ab236840, Zm00028ab256570, Zm00028ab268900, Zm00028ab307140, Zm00028ab313770, Zm00028ab324060, Zm00028ab388760

The pathway described above is: aerobic respiration III (alternative oxidase pathway)

Identifier: PWY-4302
Synonyms: aerobic respiration -- electron donor III; alternative oxidase pathway
Pathway class: Aerobic Respiration; Electron Transfer Chains
Evidence in the reference record: computational

Summary (from the reference record of this pathway):
The alternative terminal oxidase pathway is found in the mitochondrial respiratory chain of plants (also known as the electron transport chain, or ETC), as well as some fungi and protists [PMID 9349280, 9426242, 12228600, 10981696, 11405094], but is absent from animal mitochondria. Unlike the cytochrome respiratory pathway (see aerobic respiration I (cytochrome c)), the alternative pathway is not coupled to synthesis of ATP and is not inhibited by cyanide. It is however inhibited by substituted hydroxamic acids such as salicylhydroxamic acid (SHAM) and n-propyl-gallate. Alternative oxidase (AOX) activity was first described as oxygen consumption in the presence of cyanide from the study of lily pollen and was later found in high levels in the thermogenic inflorescences of the unusual group of plants belonging to the family Araceae. In this family AOX allows rapid, uncoupled respiration, leading to a characteristic heating of the inflorescence. This process, also known as thermogenesis, uses the heat produced during flowering to volatize a compound that attracts pollinating insects. In other, more typical plant species, AOX activity has been proposed to be involved in response to oxidative stress. There, AOX would be used to minimize the formation of reactive oxygen species by preventing the overreduction of the ETC. The pathway has drawn special interest as a target for anti-parasite therapeutics since it was shown to play a key role in the respiration of the trypanosome, better known as the causative agent of African sleeping sickness [PMID 7581322]. The alternative pathway branches from the cytochrome pathway in the inner mitochondrial membrane at the ubiquinone pool and passes electrons to a single terminal oxidase, the alternative oxidase. This protein reduces molecular oxygen to water in a single four-electron transfer step. The electron transport through the alternative oxidase from ubiquinone to water does not contribute to the transmembrane potential and wastes two of the three coupling sites that are part of the cytochrome pathway. Some energy production is nevertheless achieved through the phosphorylating potential of NADH dehydrogenase (complex I) [PMID 15012279]. Note: The existence of this pathway in poplar has been computationally predicted. A preliminary review by a curator, based on various criteria, indicates that the pathway might be relevant in poplar. Nevertheless, the existence of this pathway in poplar has not been experimentally verified. For more information on the pathway please refer to the corresponding PlantCyc pathway linked to this page.
